A KEGG organism pathway
Organism: Flavobacterium ammonificans (Prokaryotes > Bacteria > Bacteroidota > Flavobacterium)
Derived from the reference map by orthology, which does not show that the pathway is active here.

Reaction sequence 1
1) Oxaloacetate + Acetyl-CoA <=> Citrate. Citrate + CoA <=> Acetyl-CoA + H2O + Oxaloacetate (R00351, EC 2.3.3.1). Catalysed by citrate synthase: gltA (SHINM13_10350).
2) Citrate <=> Isocitrate. Citrate <=> cis-Aconitate + H2O (R01325, EC 4.2.1.3). Catalysed by aconitate hydratase 2 / 2-methylisocitrate dehydratase: acnB (SHINM13_00190). Then: Isocitrate <=> cis-Aconitate + H2O (R01900, EC 4.2.1.3). Catalysed by aconitate hydratase 2 / 2-methylisocitrate dehydratase: acnB. Alternatively: Citrate <=> Isocitrate (R01324, EC 4.2.1.3). Catalysed by aconitate hydratase 2 / 2-methylisocitrate dehydratase: acnB.
3) Isocitrate => 2-Oxoglutarate. Isocitrate + NADP+ <=> Oxalosuccinate + NADPH + H+ (R01899, EC 1.1.1.42). Catalysed by isocitrate dehydrogenase: leuB_1 (SHINM13_01070), SHINM13_12960. Then: Oxalosuccinate <=> 2-Oxoglutarate + CO2 (R00268, EC 1.1.1.42). Catalysed by isocitrate dehydrogenase: leuB_1, SHINM13_12960. Alternatively: Isocitrate + NADP+ <=> 2-Oxoglutarate + CO2 + NADPH + H+ (R00267, EC 1.1.1.42). Catalysed by isocitrate dehydrogenase: leuB_1, SHINM13_12960.

Reaction sequence 2
1) Pyruvate + Thiamin diphosphate => 2-(alpha-Hydroxyethyl)thiamine diphosphate. Pyruvate + Thiamin diphosphate <=> 2-(alpha-Hydroxyethyl)thiamine diphosphate + CO2 (R00014, EC 1.2.4.1). Catalysed by pyruvate dehydrogenase E1 component subunit alpha: pdhA (SHINM13_09540); pyruvate dehydrogenase E1 component subunit beta: pdhB (SHINM13_08980).
2) 2-(alpha-Hydroxyethyl)thiamine diphosphate + Enzyme N6-(lipoyl)lysine <=> [Dihydrolipoyllysine-residue acetyltransferase] S-acetyldihydrolipoyllysine + Thiamin diphosphate (R03270, EC 1.2.4.1). Catalysed by pyruvate dehydrogenase E1 component subunit alpha: pdhA; pyruvate dehydrogenase E1 component subunit beta: pdhB.
3) [Dihydrolipoyllysine-residue acetyltransferase] S-acetyldihydrolipoyllysine <=> Acetyl-CoA + Enzyme N6-(dihydrolipoyl)lysine. Acetyl-CoA + Enzyme N6-(dihydrolipoyl)lysine <=> CoA + [Dihydrolipoyllysine-residue acetyltransferase] S-acetyldihydrolipoyllysine (R02569, EC 2.3.1.12). Catalysed by pyruvate dehydrogenase E2 component (dihydrolipoyllysine-residue acetyltransferase): pdhC (SHINM13_09530).
Alternative to steps 1-3: Pyruvate => Acetyl-CoA. Pyruvate + CoA + NAD+ <=> Acetyl-CoA + CO2 + NADH + H+ (R00209, EC 1.2.1.104). Catalysed by pyruvate dehydrogenase E1 component subunit alpha: pdhA; pyruvate dehydrogenase E1 component subunit beta: pdhB; dihydrolipoyl dehydrogenase: lpdA2 (SHINM13_13070), lpdA1 (SHINM13_15230); pyruvate dehydrogenase E2 component (dihydrolipoyllysine-residue acetyltransferase): pdhC.
4) Enzyme N6-(dihydrolipoyl)lysine <=> Enzyme N6-(lipoyl)lysine. Enzyme N6-(dihydrolipoyl)lysine + NAD+ <=> Enzyme N6-(lipoyl)lysine + NADH + H+ (R07618, EC 1.8.1.4). Catalysed by dihydrolipoyl dehydrogenase: lpdA2, lpdA1.

Reaction sequence 3
1) Acetyl-CoA + Oxaloacetate <=> Citrate. Reaction R00351 (gltA), as in step 1 of reaction sequence 1.
2) Citrate <=> Isocitrate. Reaction R01325 (acnB), as in step 2 of reaction sequence 1. Then: Reaction R01900 (acnB), as in step 2 of reaction sequence 1. Alternatively: Reaction R01324 (acnB), as in step 2 of reaction sequence 1.
3) Isocitrate => 2-Oxoglutarate. Reaction R01899 (leuB_1, SHINM13_12960), as in step 3 of reaction sequence 1. Then: Reaction R00268 (leuB_1, SHINM13_12960), as in step 3 of reaction sequence 1. Alternatively: Reaction R00267 (leuB_1, SHINM13_12960), as in step 3 of reaction sequence 1.
4) 2-Oxoglutarate + Enzyme N6-(lipoyl)lysine => [Dihydrolipoyllysine-residue succinyltransferase] S-succinyldihydrolipoyllysine. 2-Oxoglutarate + Thiamin diphosphate <=> 3-Carboxy-1-hydroxypropyl-ThPP + CO2 (R00621, EC 1.2.4.2). Catalysed by 2-oxoglutarate dehydrogenase E1 component: sucA (SHINM13_07850). Then: 3-Carboxy-1-hydroxypropyl-ThPP + Enzyme N6-(lipoyl)lysine <=> [Dihydrolipoyllysine-residue succinyltransferase] S-succinyldihydrolipoyllysine + Thiamin diphosphate (R03316, EC 1.2.4.2). Catalysed by 2-oxoglutarate dehydrogenase E1 component: sucA. Alternatively: 2-Oxoglutarate + Enzyme N6-(lipoyl)lysine <=> [Dihydrolipoyllysine-residue succinyltransferase] S-succinyldihydrolipoyllysine + CO2 (R01700, EC 1.2.4.2). Catalysed by 2-oxoglutarate dehydrogenase E1 component: sucA.
5) [Dihydrolipoyllysine-residue succinyltransferase] S-succinyldihydrolipoyllysine <=> Succinyl-CoA + Enzyme N6-(dihydrolipoyl)lysine. Succinyl-CoA + Enzyme N6-(dihydrolipoyl)lysine <=> CoA + [Dihydrolipoyllysine-residue succinyltransferase] S-succinyldihydrolipoyllysine (R02570, EC 2.3.1.61). Catalysed by 2-oxoglutarate dehydrogenase E2 component (dihydrolipoamide succinyltransferase): sucB (SHINM13_07880), bfmBB (SHINM13_19700).
6) Enzyme N6-(dihydrolipoyl)lysine <=> Enzyme N6-(lipoyl)lysine. Reaction R07618 (lpdA2, lpdA1), as in step 4 of reaction sequence 2.
7) Succinyl-CoA <=> Succinate. ATP + Succinate + CoA <=> ADP + Orthophosphate + Succinyl-CoA (R00405, EC 6.2.1.5). Catalysed by succinyl-CoA synthetase alpha subunit: sucD (SHINM13_16710); succinyl-CoA synthetase beta subunit: sucC (SHINM13_12870).
8) Succinate <=> Fumarate. Quinone + Succinate <=> Hydroquinone + Fumarate (R02164, EC 1.3.5.1). Catalysed by succinate dehydrogenase flavoprotein subunit: sdhA (SHINM13_03850); succinate dehydrogenase iron-sulfur subunit: sdhB (SHINM13_03840).
9) Fumarate <=> (S)-Malate. (S)-Malate <=> Fumarate + H2O (R01082, EC 4.2.1.2). Catalysed by fumarate hydratase, class I: SHINM13_04770.
10) (S)-Malate <=> Oxaloacetate. (S)-Malate + NAD+ <=> Oxaloacetate + NADH + H+ (R00342, EC 1.1.1.37). Catalysed by malate dehydrogenase: mdh (SHINM13_20570).

Further reactions
Oxaloacetate => Phosphoenolpyruvate. ATP + Oxaloacetate <=> ADP + Phosphoenolpyruvate + CO2 (R00341, EC 4.1.1.49). Catalysed by phosphoenolpyruvate carboxykinase (ATP): pckA (SHINM13_16870).
Pyruvate => Oxaloacetate. ATP + Pyruvate + HCO3- <=> ADP + Orthophosphate + Oxaloacetate (R00344, EC 6.4.1.1). Catalysed by pyruvate carboxylase subunit A: accC_2 (SHINM13_19490).

The pathway described above: Citrate cycle (TCA cycle) - Flavobacterium ammonificans
KEGG pathway fao00020
Class: Metabolism > Carbohydrate metabolism

The citrate cycle (TCA cycle, Krebs cycle) is an important aerobic pathway for the final steps of the oxidation of carbohydrates and fatty acids. The cycle starts with acetyl-CoA, the activated form of acetate, derived from glycolysis and pyruvate oxidation for carbohydrates and from beta oxidation of fatty acids. The two-carbon acetyl group in acetyl-CoA is transferred to the four-carbon compound of oxaloacetate to form the six-carbon compound of citrate. In a series of reactions two carbons in citrate are oxidized to CO2 and the reaction pathway supplies NADH for use in the oxidative phosphorylation and other metabolic processes. The pathway also supplies important precursor metabolites including 2-oxoglutarate. At the end of the cycle the remaining four-carbon part is transformed back to oxaloacetate. According to the genome sequence data, many organisms seem to lack genes for the full cycle, but contain genes for specific segments.

Modules complete in this genome
Citrate cycle, first carbon oxidation, oxaloacetate => 2-oxoglutarate (M00010)
Gluconeogenesis, oxaloacetate => fructose-6P (M00003)
Pyruvate oxidation, pyruvate => acetyl-CoA (M00307)
